# Tyrosine metabolism - Amyelois transitella (navel orangeworm)
KEGG pathway atra00350
Organism: Amyelois transitella (navel orangeworm) (Eukaryotes > Animals > Insects > Lepidoptera)
Derived from the reference map by orthology, which does not show that the pathway is active here.
Only part of this genome's gene assignments is listed here.
Class: Metabolism > Amino acid metabolism

[Tyrosine degradation, tyrosine => homogentisate (module M00044, partly present)]
1. L-Tyrosine <=> 3-(4-Hydroxyphenyl)pyruvate. L-Tyrosine + 2-Oxoglutarate <=> 3-(4-Hydroxyphenyl)pyruvate + L-Glutamate (R00734, EC 2.6.1.1). Catalysed by aspartate aminotransferase, cytoplasmic: Got1 (106139324); aspartate aminotransferase, mitochondrial: Got2 (106143696).
2. 3-(4-Hydroxyphenyl)pyruvate => Homogentisate. Reaction R02521.
3. Homogentisate => 4-Maleylacetoacetate. Homogentisate + Oxygen <=> 4-Maleylacetoacetate (R02519, EC 1.13.11.5). Catalysed by homogentisate 1,2-dioxygenase: hgo (106143401).
4. 4-Maleylacetoacetate <=> 4-Fumarylacetoacetate (R03181, EC 5.2.1.2). Catalysed by maleylacetoacetate isomerase: GSTz1 (106137429).
5. 4-Fumarylacetoacetate => Acetoacetate + Fumarate. Acetoacetate + Fumarate <=> 4-Fumarylacetoacetate + H2O (R01364, EC 3.7.1.2). Catalysed by fumarylacetoacetase: Faa (106143404).

[Catecholamine biosynthesis, tyrosine => dopamine => noradrenaline => adrenaline (module M00042, partly present)]
1. L-Tyrosine => 3,4-Dihydroxy-L-phenylalanine. L-Tyrosine + Oxygen <=> 3,4-Dihydroxy-L-phenylalanine + H2O (R00731, EC 1.14.18.1). Catalysed by tyrosinase: PPO1 (106138346). Alternatively: Tetrahydrobiopterin + L-Tyrosine + Oxygen <=> 3,4-Dihydroxy-L-phenylalanine + Dihydrobiopterin + H2O (R01815, EC 1.14.16.2). Catalysed by tyrosine 3-monooxygenase: ple (106133819).
2. 3,4-Dihydroxy-L-phenylalanine => Dopamine. Reaction R02080.
3. Dopamine => L-Noradrenaline. Dopamine + 2 Ascorbate + Oxygen <=> L-Noradrenaline + 2 Monodehydroascorbate + H2O (R02535, EC 1.14.17.1). Catalysed by dopamine beta-monooxygenase: Tbh (106138267).
4. L-Noradrenaline => L-Adrenaline. Reaction R02533.

[Further reactions]
* 5,6-Dihydroxyindole => Indole-5,6-quinone. 2 5,6-Dihydroxyindole + Oxygen <=> 2 Indole-5,6-quinone + 2 H2O (R04884, EC 1.14.18.1). Catalysed by tyrosinase: PPO1.
* Tyramine => 4-Hydroxyphenylacetaldehyde. Tyramine + H2O + Oxygen <=> 4-Hydroxyphenylacetaldehyde + Ammonia + Hydrogen peroxide (R02382, EC 1.4.3.4). Catalysed by monoamine oxidase: shps (106132979).
* L-Tyrosine => Dopaquinone. 3,4-Dihydroxy-L-phenylalanine + L-Tyrosine + Oxygen <=> Dopaquinone + 3,4-Dihydroxy-L-phenylalanine + H2O (R02078, EC 1.14.18.1). Catalysed by tyrosinase: PPO1.
* 3-(4-Hydroxyphenyl)pyruvate <=> 2-Hydroxy-3-(4-hydroxyphenyl)propenoate (R03342, EC 5.3.2.1). Catalysed by phenylpyruvate tautomerase: Mif (106129895), 106133871.
* Dopamine => 3,4-Dihydroxyphenylacetaldehyde. Dopamine + H2O + Oxygen <=> 3,4-Dihydroxyphenylacetaldehyde + Ammonia + Hydrogen peroxide (R04300, EC 1.4.3.4). Catalysed by monoamine oxidase: shps.
* 3-Methoxytyramine => 3-Methoxy-4-hydroxyphenylacetaldehyde. 3-Methoxytyramine + H2O + Oxygen <=> 3-Methoxy-4-hydroxyphenylacetaldehyde + Hydrogen peroxide + Ammonia (R04890, EC 1.4.3.4). Catalysed by monoamine oxidase: shps.
* L-Noradrenaline => 3,4-Dihydroxymandelaldehyde. L-Noradrenaline + H2O + Oxygen <=> 3,4-Dihydroxymandelaldehyde + Ammonia + Hydrogen peroxide (R02532, EC 1.4.3.4). Catalysed by monoamine oxidase: shps.
* L-Normetanephrine => 3-Methoxy-4-hydroxyphenylglycolaldehyde. L-Normetanephrine + H2O + Oxygen <=> 3-Methoxy-4-hydroxyphenylglycolaldehyde + Ammonia + Hydrogen peroxide (R04893, EC 1.4.3.4). Catalysed by monoamine oxidase: shps.
* L-Adrenaline => 3,4-Dihydroxymandelaldehyde. L-Adrenaline + H2O + Oxygen <=> 3,4-Dihydroxymandelaldehyde + Methylamine + Hydrogen peroxide (R02919, EC 1.4.3.4). Catalysed by monoamine oxidase: shps.
* L-Metanephrine => 3-Methoxy-4-hydroxyphenylglycolaldehyde. L-Metanephrine + H2O + Oxygen <=> 3-Methoxy-4-hydroxyphenylglycolaldehyde + Hydrogen peroxide + Methylamine (R04894, EC 1.4.3.4). Catalysed by monoamine oxidase: shps.
* 3,4-Dihydroxyphenylethyleneglycol <=> 3,4-Dihydroxymandelaldehyde. 3,4-Dihydroxyphenylethyleneglycol + NAD+ <=> 3,4-Dihydroxymandelaldehyde + NADH + H+ (R04880, EC 1.1.1.1). Catalysed by S-(hydroxymethyl)glutathione dehydrogenase / alcohol dehydrogenase: Fdh (106140002).

[Other genes on the map]
* Tdc2 (106131818): tyrosine decarboxylase [K22329; EC 4.1.1.25]
